Organism: Actinomyces johnsonii F0542. Proteins placed by automatic annotation (unreviewed entries).

Sub-pathway: FMN from riboflavin (ATP route)
Step 1 of 1: riboflavin kinase (EC 2.7.1.26); FAD synthase (EC 2.7.7.2). Genes: HMPREF1979_02434 (U1RVW1)
  riboflavin + ATP = FMN + ADP + H(+) [RHEA:14357]
  FMN + ATP + H(+) = FAD + diphosphate [RHEA:17237]

Pathway: FMN biosynthesis (cofactor biosynthesis) in Actinomyces johnsonii F0542.
